Organism: Haliscomenobacter hydrossis DSM 1100. Proteins placed by automatic annotation (unreviewed entries).

Sub-pathway: UDP-alpha-D-glucuronate from UDP-alpha-D-glucose
Step 1 of 1: UDP-glucose 6-dehydrogenase (EC 1.1.1.22). Genes: Halhy_3371 (F4KUE7)
  UDP-alpha-D-glucose + 2 NAD(+) + H2O = UDP-alpha-D-glucuronate + 2 NADH + 3 H(+) [RHEA:23596]

Pathway: UDP-alpha-D-glucuronate biosynthesis (nucleotide-sugar biosynthesis) in Haliscomenobacter hydrossis DSM 1100.
